Arginine biosynthesis in Streptococcus agalactiae 2603VR

Genome GCF_000007265.1 (Bacilli); 7 of 12 orthologous groups present.

- ArgA, N-acetylglutamate synthase (COG1246; EC 2.3.1.1): SAG_RS07580 (WP_000559000.1, 247 aa), SAG_RS09365 (WP_000586885.1, 157 aa), SAG_RS12700 (WP_000403109.1, 162 aa)
- ArgE, Acetylornithine deacetylase (COG0624; EC 3.5.1.16): SAG_RS08815 (WP_000150956.1, 468 aa), SAG_RS10825 (WP_000176657.1, 458 aa)
- CarA, Carbamoylphosphate synthase small subunit (COG0505; EC 6.3.5.5): SAG_RS07945 (WP_000826109.1, 358 aa), SAG_RS09495 (WP_001085243.1, 356 aa)
- CarB, Carbamoylphosphate synthase large subunit (COG0458; EC 6.3.5.5): SAG_RS07940 (WP_001126466.1, 1060 aa), SAG_RS09490 (WP_001865330.1, 532 aa)
- ArgF, Ornithine carbamoyltransferase (COG0078; EC 2.1.3.3): SAG_RS13135 (WP_000793622.1, 332 aa), SAG_RS13330 (WP_000195397.1, 337 aa)
- ArgG, Argininosuccinate synthase (COG0137; EC 6.3.4.5): SAG_RS03335 (WP_000514047.1, 396 aa)
- ArgH, Argininosuccinate lyase (COG0165; EC 4.3.2.1): SAG_RS03340 (WP_000164582.1, 462 aa)
Not found in this genome: ArgJ (COG1364), ArgB (COG0548), ArgC (COG0002), ArgD (COG0160), ArgD (COG4992)
